Dimethylallyl diphosphate biosynthesis in Ferroacidibacillus organovorans

Class: Isoprenoid biosynthesis. Proteins placed by automatic annotation (unreviewed entries).

Sub-pathway: dimethylallyl diphosphate from (2E)-4-hydroxy-3-methylbutenyl diphosphate
Step 1 of 1: 4-hydroxy-3-methylbut-2-enyl diphosphate reductase (EC 1.17.7.4). Genes: ispH (B2M26_09065, A0A1V4ESE0)
  isopentenyl diphosphate + 2 oxidized [2Fe-2S]-[ferredoxin] + H2O = (2E)-4-hydroxy-3-methylbut-2-enyl diphosphate + 2 reduced [2Fe-2S]-[ferredoxin] + 2 H(+) [RHEA:24488]
  dimethylallyl diphosphate + 2 oxidized [2Fe-2S]-[ferredoxin] + H2O = (2E)-4-hydroxy-3-methylbut-2-enyl diphosphate + 2 reduced [2Fe-2S]-[ferredoxin] + 2 H(+) [RHEA:24825]
Step 1 of 1: 4-hydroxy-3-methylbut-2-enyl diphosphate reductase (EC 1.17.7.4). Genes: ispH (ATW55_05160, A0A101XP78)
  dimethylallyl diphosphate + 2 oxidized [2Fe-2S]-[ferredoxin] + H2O = (2E)-4-hydroxy-3-methylbut-2-enyl diphosphate + 2 reduced [2Fe-2S]-[ferredoxin] + 2 H(+) [RHEA:24825]
  isopentenyl diphosphate + 2 oxidized [2Fe-2S]-[ferredoxin] + H2O = (2E)-4-hydroxy-3-methylbut-2-enyl diphosphate + 2 reduced [2Fe-2S]-[ferredoxin] + 2 H(+) [RHEA:24488]
